Organism: Vaccinium macrocarpon
Source: MapMan bin assignment (PLAZA 5.0)

Genes assigned to this bin (19):
vmacro01825 vmacro03806 vmacro06111 vmacro06112 vmacro06827 vmacro09918 vmacro10867 vmacro11299 vmacro15983 vmacro17179 vmacro21276 vmacro21277 vmacro21278 vmacro22337 vmacro22340 vmacro22342 vmacro22344 vmacro22345 vmacro22346

MapMan bin: Solute transport > carrier-mediated transport > MFS superfamily > SP family > monosaccharide transporter (STP)
Identifier: 24.2.2.1.6
Parent bin: Solute transport > carrier-mediated transport > MFS superfamily > SP family
